Organism: Spirodela polyrhiza
Source: MapMan bin assignment (PLAZA 5.0)

Genes assigned to this bin (1):
- Spipo4G0111300

MapMan bin: RNA processing > organelle machinery > ribonuclease activities > endoribonuclease (MNU)
Identifier: 16.11.1.7
Parent bin: RNA processing > organelle machinery > ribonuclease activities
